Histidine metabolism - Commensalibacter melissae ESL0284
KEGG pathway comm00340
Organism: Commensalibacter melissae ESL0284 (Prokaryotes > Bacteria > Alphaproteobacteria > Commensalibacter)
Projected from a reference pathway through KEGG orthologs, so not all of it need apply to this organism.
Class: Metabolism > Amino acid metabolism

Histidine biosynthesis, PRPP => histidine (module M00026, partly present)
Step 1: 5-Phospho-alpha-D-ribose 1-diphosphate <=> 1-(5-Phospho-D-ribosyl)-ATP. 1-(5-Phospho-D-ribosyl)-ATP + Diphosphate <=> ATP + 5-Phospho-alpha-D-ribose 1-diphosphate (R01071, EC 2.4.2.17). Catalysed by ATP phosphoribosyltransferase: GN303_01415; ATP phosphoribosyltransferase regulatory subunit: GN303_01615.
Step 2: 1-(5-Phospho-D-ribosyl)-ATP => Phosphoribosyl-AMP. 1-(5-Phospho-D-ribosyl)-ATP + H2O <=> Phosphoribosyl-AMP + Diphosphate (R04035, EC 3.6.1.31). Catalysed by phosphoribosyl-ATP pyrophosphohydrolase: GN303_05960.
Step 3: Phosphoribosyl-AMP => 5-(5-Phospho-D-ribosylaminoformimino)-1-(5-phosphoribosyl)-imidazole-4-carboxamide. Phosphoribosyl-AMP + H2O <=> 5-(5-Phospho-D-ribosylaminoformimino)-1-(5-phosphoribosyl)-imidazole-4-carboxamide (R04037, EC 3.5.4.19). Catalysed by phosphoribosyl-AMP cyclohydrolase: hisI (GN303_03735).
Step 4: 5-(5-Phospho-D-ribosylaminoformimino)-1-(5-phosphoribosyl)-imidazole-4-carboxamide => N-(5'-Phospho-D-1'-ribulosylformimino)-5-amino-1-(5''-phospho-D-ribosyl)-4-imidazolecarboxamide. Reaction R04640. No gene is listed for this step.
Step 5: N-(5'-Phospho-D-1'-ribulosylformimino)-5-amino-1-(5''-phospho-D-ribosyl)-4-imidazolecarboxamide => D-erythro-1-(Imidazol-4-yl)glycerol 3-phosphate. N-(5'-Phospho-D-1'-ribulosylformimino)-5-amino-1-(5''-phospho-D-ribosyl)-4-imidazolecarboxamide + L-Glutamine <=> D-erythro-1-(Imidazol-4-yl)glycerol 3-phosphate + 1-(5'-Phosphoribosyl)-5-amino-4-imidazolecarboxamide + L-Glutamate (R04558, EC 4.3.2.10). Catalysed by imidazole glycerol-phosphate synthase subunit HisF: hisF (GN303_05955); imidazole glycerol-phosphate synthase subunit HisH: hisH (GN303_05945).
Step 6: D-erythro-1-(Imidazol-4-yl)glycerol 3-phosphate => 3-(Imidazol-4-yl)-2-oxopropyl phosphate. D-erythro-1-(Imidazol-4-yl)glycerol 3-phosphate <=> 3-(Imidazol-4-yl)-2-oxopropyl phosphate + H2O (R03457, EC 4.2.1.19). Catalysed by imidazoleglycerol-phosphate dehydratase: hisB (GN303_05935).
Step 7: 3-(Imidazol-4-yl)-2-oxopropyl phosphate <=> L-Histidinol phosphate. L-Histidinol phosphate + 2-Oxoglutarate <=> 3-(Imidazol-4-yl)-2-oxopropyl phosphate + L-Glutamate (R03243, EC 2.6.1.9). Catalysed by histidinol-phosphate aminotransferase: GN303_00485.
Step 8: L-Histidinol phosphate => L-Histidinol. L-Histidinol phosphate + H2O <=> L-Histidinol + Orthophosphate (R03013, EC 3.1.3.15). Catalysed by histidinol-phosphatase: GN303_04540.
Step 9: L-Histidinol => L-Histidinal. L-Histidinol + NAD+ <=> L-Histidinal + NADH + H+ (R03012, EC 1.1.1.23). Catalysed by histidinol dehydrogenase: hisD (GN303_01410).
Step 10: L-Histidinal => L-Histidine. L-Histidinal + H2O + NAD+ <=> L-Histidine + NADH + H+ (R01163, EC 1.1.1.23). Catalysed by histidinol dehydrogenase: hisD.

Further reactions
  L-Glutamate + L-Cysteine => gamma-L-Glutamyl-L-cysteine. ATP + L-Glutamate + L-Cysteine <=> ADP + Orthophosphate + gamma-L-Glutamyl-L-cysteine (R00894, EC 6.3.2.2). Catalysed by glutamate---cysteine ligase: GN303_00180.
